Organism: Salmonella enterica subsp. arizonae serovar 62:z4,z23:-. Proteins placed by automatic annotation (unreviewed entries).

Sub-pathway: UMP from uridine
Step 1 of 1: uridine/cytidine kinase (EC 2.7.1.48). Genes: SARI_00774 (A9MKX8)
  cytidine + ATP = CMP + ADP + H(+) [RHEA:24674]
  uridine + ATP = UMP + ADP + H(+) [RHEA:16825]

Sub-pathway: uracil from uridine (phosphorylase route)
Step 1 of 1: uridine phosphorylase (EC 2.4.2.3); pyrimidine-nucleoside phosphorylase (EC 2.4.2.2). Genes: SARI_03689 (A9MIY5)
  uridine + phosphate = alpha-D-ribose 1-phosphate + uracil [RHEA:24388]

Pathway: UMP biosynthesis via salvage pathway (pyrimidine metabolism) in Salmonella enterica subsp. arizonae serovar 62:z4,z23:-.
